Organism: Malus domestica
Source: PlantRegMap (part 2 of 7)
Method: promoter scan with the factor's binding motif, no further support

Genes with the motif in their promoter, continued:
MDP0000351818, MDP0000200590, MDP0000179044, MDP0000190438, MDP0000296334, MDP0000189954, MDP0000240567, MDP0000130014, MDP0000167868, MDP0000295766, MDP0000155060, MDP0000284426, MDP0000232591, MDP0000265036, MDP0000205473, MDP0000346840, MDP0000255408, MDP0000182403, MDP0000141774, MDP0000316066, MDP0000807107, MDP0000131706, MDP0000297929, MDP0000178821, MDP0000133851,
MDP0000713403, MDP0000264380, MDP0000128604, MDP0000237937, MDP0000262955, MDP0000321472, MDP0000345066, MDP0000373134, MDP0000762227, MDP0000194960, MDP0000156866, MDP0000029783, MDP0000196986, MDP0000319818, MDP0000175405, MDP0000897253, MDP0000131602, MDP0000134903, MDP0000220767, MDP0000282599, MDP0000309575, MDP0000723934, MDP0000355950, MDP0000881805, MDP0000488621,
MDP0000131803, MDP0000793744, MDP0000154804, MDP0000336888, MDP0000167085, MDP0000325949, MDP0000210345, MDP0000185917, MDP0000274348, MDP0000333317, MDP0000180593, MDP0000289008, MDP0000698082, MDP0000890206, MDP0000765829, MDP0000861320, MDP0000276670, MDP0000534647, MDP0000128161, MDP0000262687, MDP0000385305, MDP0000861779, MDP0000162808, MDP0000302847, MDP0000258035,
MDP0000565184, MDP0000236092, MDP0000154434, MDP0000127291, MDP0000287866, MDP0000794484, MDP0000754682, MDP0000255063, MDP0000208081, MDP0000226734, MDP0000248806, MDP0000229405, MDP0000566593, MDP0000850569, MDP0000315519, MDP0000320381, MDP0000240165, MDP0000128220, MDP0000199819, MDP0000540243, MDP0000127923, MDP0000233153, MDP0000298022, MDP0000213630, MDP0000600063,
MDP0000185338, MDP0000223579, MDP0000321773, MDP0000946445, MDP0000261239, MDP0000181178, MDP0000212412, MDP0000909874, MDP0000264879, MDP0000169079, MDP0000621946, MDP0000284063, MDP0000248442, MDP0000220167, MDP0000267651, MDP0000157704, MDP0000158718, MDP0000885120, MDP0000708926, MDP0000230407, MDP0000183572, MDP0000163918, MDP0000178440, MDP0000234765, MDP0000245325,
MDP0000217734, MDP0000128566, MDP0000549333, MDP0000629527, MDP0000303098, MDP0000126693, MDP0000898018, MDP0000251406, MDP0000315201, MDP0000162339, MDP0000286411, MDP0000304347, MDP0000188626, MDP0000119110, MDP0000307410, MDP0000866638, MDP0000691087, MDP0000147610, MDP0000260618, MDP0000309136, MDP0000904859, MDP0000300321, MDP0000305073, MDP0000791364, MDP0000200431,
MDP0000369382, MDP0000137621, MDP0000249016, MDP0000327778, MDP0000337971, MDP0000188553, MDP0000268941, MDP0000320775, MDP0000139113, MDP0000193989, MDP0000118869, MDP0000288021, MDP0000245028, MDP0000262725, MDP0000276045, MDP0000150729, MDP0000293317, MDP0000277046, MDP0000197731, MDP0000339689, MDP0000249507, MDP0000123879, MDP0000391241, MDP0000332129, MDP0000258780,
MDP0000277804, MDP0000947420, MDP0000234163, MDP0000177786, MDP0000141032, MDP0000246484, MDP0000164521, MDP0000228711, MDP0000377084, MDP0000785636, MDP0000124775, MDP0000242242, MDP0000354023, MDP0000315487, MDP0000189755, MDP0000181979, MDP0000594112, MDP0000183187, MDP0000263853, MDP0000119199, MDP0000161380, MDP0000165705, MDP0000479113, MDP0000262349, MDP0000938038,
MDP0000439248, MDP0000245564, MDP0000681817, MDP0000176629, MDP0000131964, MDP0000241048, MDP0000226019, MDP0000235958, MDP0000917573, MDP0000436577, MDP0000247171, MDP0000465399, MDP0000161239, MDP0000233440, MDP0000158598, MDP0000588246, MDP0000148869, MDP0000806945, MDP0000218159, MDP0000279052, MDP0000129965, MDP0000231376, MDP0000258110, MDP0000901478, MDP0000653125,
MDP0000206784, MDP0000275389, MDP0000127521, MDP0000310615, MDP0000180763, MDP0000512470, MDP0000258807, MDP0000130613, MDP0000243676, MDP0000628982, MDP0000191989, MDP0000221276, MDP0000548925, MDP0000141228, MDP0000208514, MDP0000261040, MDP0000316586, MDP0000665262, MDP0000220511, MDP0000201513, MDP0000195997, MDP0000282213, MDP0000140157, MDP0000181139, MDP0000242420,
MDP0000791709, MDP0000241681, MDP0000377506, MDP0000175279, MDP0000311747, MDP0000722904, MDP0000156522, MDP0000136940, MDP0000191093, MDP0000135207, MDP0000315935, MDP0000240539, MDP0000202307, MDP0000868587, MDP0000313369, MDP0000129011, MDP0000123354, MDP0000948665, MDP0000819023, MDP0000666604, MDP0000260659, MDP0000144306, MDP0000522955, MDP0000768954, MDP0000465374,
MDP0000251282, MDP0000786650, MDP0000631197, MDP0000142242, MDP0000315108, MDP0000756723, MDP0000124019, MDP0000248721, MDP0000229939, MDP0000376678, MDP0000243053, MDP0000197433, MDP0000127365, MDP0000287993, MDP0000149039, MDP0000408393, MDP0000127988, MDP0000247251, MDP0000159089, MDP0000547450, MDP0000433548, MDP0000731637, MDP0000842796, MDP0000321426, MDP0000244555,
MDP0000354444, MDP0000759061, MDP0000335197, MDP0000575435, MDP0000188798, MDP0000364366, MDP0000201427, MDP0000300819, MDP0000318431, MDP0000222486, MDP0000691779, MDP0000457624, MDP0000213908, MDP0000301320, MDP0000738781, MDP0000376407, MDP0000050082, MDP0000559039, MDP0000143004, MDP0000222371, MDP0000197545, MDP0000155098, MDP0000350431, MDP0000219802, MDP0000543315,
MDP0000292007, MDP0000679369, MDP0000268155, MDP0000024850, MDP0000303499, MDP0000203531, MDP0000297456, MDP0000875654, MDP0000255486, MDP0000361342, MDP0000161984, MDP0000196011, MDP0000451350, MDP0000383987, MDP0000457380, MDP0000274864, MDP0000139304, MDP0000322401, MDP0000651991, MDP0000865961, MDP0000219438, MDP0000931116, MDP0000521910, MDP0000187200, MDP0000220299,
MDP0000296163, MDP0000826790, MDP0000496192, MDP0000908231, MDP0000220876, MDP0000143498, MDP0000324175, MDP0000254277, MDP0000138993, MDP0000354730, MDP0000712717, MDP0000318443, MDP0000947283, MDP0000853426, MDP0000124546, MDP0000871011, MDP0000334586, MDP0000307776, MDP0000159359, MDP0000177125, MDP0000131727, MDP0000351024, MDP0000193216, MDP0000146581, MDP0000158047,
MDP0000259792, MDP0000318621, MDP0000287083, MDP0000273999, MDP0000909546, MDP0000323950, MDP0000230925, MDP0000829076, MDP0000255453, MDP0000604721, MDP0000932888, MDP0000256492, MDP0000368163, MDP0000322439, MDP0000321264, MDP0000184840, MDP0000524535, MDP0000762895, MDP0000857662, MDP0000230504, MDP0000671749, MDP0000280500, MDP0000152845, MDP0000903351, MDP0000817710,
MDP0000445821, MDP0000252465, MDP0000520923, MDP0000890106, MDP0000314884, MDP0000278295, MDP0000762575, MDP0000128183, MDP0000547434, MDP0000813554, MDP0000282950, MDP0000839887, MDP0000552558, MDP0000282523, MDP0000207571, MDP0000889819, MDP0000464712, MDP0000074782, MDP0000221160, MDP0000898896, MDP0000306576, MDP0000253611, MDP0000209621, MDP0000299082, MDP0000216857,
MDP0000783676, MDP0000228898, MDP0000618810, MDP0000206088, MDP0000226787, MDP0000249417, MDP0000215811, MDP0000352921, MDP0000828610, MDP0000329150, MDP0000505812, MDP0000341862, MDP0000131104, MDP0000154513, MDP0000326360, MDP0000159869, MDP0000274891, MDP0000213283, MDP0000190809, MDP0000667654, MDP0000194111, MDP0000204875, MDP0000171866, MDP0000323489, MDP0000245451,
MDP0000429824, MDP0000217397, MDP0000164641, MDP0000220168, MDP0000162729, MDP0000285628, MDP0000349230, MDP0000820227, MDP0000195723, MDP0000803773, MDP0000146415, MDP0000204896, MDP0000155328, MDP0000189196, MDP0000351143, MDP0000165381, MDP0000321826, MDP0000786165, MDP0000191609, MDP0000943081, MDP0000300149, MDP0000295593, MDP0000199840, MDP0000932017, MDP0000842521,
MDP0000181626, MDP0000144523, MDP0000169984, MDP0000698710, MDP0000521416, MDP0000156895, MDP0000232804, MDP0000177684, MDP0000129532, MDP0000422617, MDP0000228839, MDP0000272050, MDP0000303041, MDP0000237134, MDP0000554450, MDP0000207446, MDP0000188003, MDP0000743239, MDP0000345956, MDP0000228366, MDP0000220141, MDP0000201708, MDP0000236078, MDP0000101718, MDP0000921165,
MDP0000317873, MDP0000248992, MDP0000293971, MDP0000120830, MDP0000120575, MDP0000124204, MDP0000260423, MDP0000163816, MDP0000125975, MDP0000161427, MDP0000891319, MDP0000412419, MDP0000131379, MDP0000742438, MDP0000787216, MDP0000166808, MDP0000270723, MDP0000369858, MDP0000121116, MDP0000247878, MDP0000308379, MDP0000324991, MDP0000290671, MDP0000873667, MDP0000580263,
MDP0000286203, MDP0000227818, MDP0000353971, MDP0000164941, MDP0000921891, MDP0000208022, MDP0000136413, MDP0000233349, MDP0000237685, MDP0000295793, MDP0000351322, MDP0000277388, MDP0000152152, MDP0000303536, MDP0000292079, MDP0000322057, MDP0000138035, MDP0000302426, MDP0000166117, MDP0000237202, MDP0000186067, MDP0000270976, MDP0000512885, MDP0000201070, MDP0000305438,
MDP0000363739, MDP0000133507, MDP0000145517, MDP0000300013, MDP0000903928, MDP0000665873, MDP0000225965, MDP0000485575, MDP0000826966, MDP0000366057, MDP0000271818, MDP0000223683, MDP0000141815, MDP0000156530, MDP0000142682, MDP0000378585, MDP0000878404, MDP0000173427, MDP0000235711, MDP0000606400, MDP0000795431, MDP0000133483, MDP0000427172, MDP0000152574, MDP0000218929,
MDP0000184045, MDP0000258829, MDP0000173879, MDP0000817973, MDP0000256231, MDP0000269612, MDP0000215801, MDP0000230240, MDP0000137266, MDP0000552603, MDP0000902329, MDP0000167955, MDP0000270057, MDP0000262105, MDP0000160072, MDP0000423485, MDP0000163451, MDP0000119068, MDP0000862464, MDP0000121309, MDP0000789340, MDP0000277905, MDP0000188976, MDP0000229484, MDP0000313247,
MDP0000172464, MDP0000210064, MDP0000233808, MDP0000319119, MDP0000581822, MDP0000177217, MDP0000320333, MDP0000246638, MDP0000710155, MDP0000200895, MDP0000229736, MDP0000309240, MDP0000312336, MDP0000234914, MDP0000285845, MDP0000168638, MDP0000241504, MDP0000283477, MDP0000324718, MDP0000271420, MDP0000307187, MDP0000120977, MDP0000799945, MDP0000213002, MDP0000913105,
MDP0000772366, MDP0000236778, MDP0000191017, MDP0000296047, MDP0000423334, MDP0000304527, MDP0000480189, MDP0000311512, MDP0000238087, MDP0000263198, MDP0000164165, MDP0000302222, MDP0000230611, MDP0000938094, MDP0000216537, MDP0000820058, MDP0000547788, MDP0000124873, MDP0000234440, MDP0000351930, MDP0000824899, MDP0000688456, MDP0000210504, MDP0000799400, MDP0000134241,
MDP0000189953, MDP0000120324, MDP0000902193, MDP0000185787, MDP0000151185, MDP0000231274, MDP0000580724, MDP0000069412, MDP0000130706, MDP0000272286, MDP0000274560, MDP0000248694, MDP0000222208, MDP0000272583, MDP0000136041, MDP0000319225, MDP0000288682, MDP0000934226, MDP0000546018, MDP0000271405, MDP0000719386, MDP0000885236, MDP0000164620, MDP0000294868, MDP0000269097,
MDP0000225549, MDP0000947222, MDP0000141481, MDP0000550992, MDP0000501474, MDP0000309441, MDP0000300113, MDP0000236744, MDP0000755280, MDP0000306747, MDP0000438931, MDP0000138600, MDP0000663829, MDP0000215541, MDP0000367422, MDP0000295388, MDP0000134535, MDP0000263577, MDP0000173023, MDP0000193534, MDP0000278710, MDP0000168205, MDP0000232350, MDP0000566690, MDP0000271372,
MDP0000252021, MDP0000402658, MDP0000258329, MDP0000552995, MDP0000665685, MDP0000845239, MDP0000319238, MDP0000336599, MDP0000372904, MDP0000286382, MDP0000553774, MDP0000761360, MDP0000275789, MDP0000151000, MDP0000144735, MDP0000296208, MDP0000155698, MDP0000243071, MDP0000359475, MDP0000461431, MDP0000492839, MDP0000321946, MDP0000152076, MDP0000427251, MDP0000194017,
MDP0000162315, MDP0000291971, MDP0000519168, MDP0000138824, MDP0000943790, MDP0000168559, MDP0000294187, MDP0000312449, MDP0000172814, MDP0000265756, MDP0000576178, MDP0000479020, MDP0000219303, MDP0000076609, MDP0000719975, MDP0000220138, MDP0000156268, MDP0000123274, MDP0000259723, MDP0000211241, MDP0000404409, MDP0000186777, MDP0000164957, MDP0000903122, MDP0000218601,
MDP0000928679, MDP0000258367, MDP0000214165, MDP0000280440, MDP0000148788, MDP0000311284, MDP0000449662, MDP0000151940, MDP0000312565, MDP0000323212, MDP0000230832, MDP0000240079, MDP0000156980, MDP0000480299, MDP0000259440, MDP0000368275, MDP0000196113, MDP0000228815, MDP0000280415, MDP0000506038, MDP0000253952, MDP0000200351, MDP0000542350, MDP0000472380, MDP0000891627,
MDP0000668834, MDP0000683814, MDP0000135971, MDP0000322130, MDP0000234147, MDP0000121052, MDP0000283772, MDP0000128116, MDP0000134667, MDP0000824836, MDP0000813097, MDP0000190181, MDP0000307854, MDP0000291216, MDP0000258440, MDP0000235661, MDP0000214748, MDP0000423529, MDP0000286246, MDP0000831501, MDP0000209890, MDP0000164386, MDP0000214285, MDP0000288291, MDP0000654089,
MDP0000286249, MDP0000119836, MDP0000768787, MDP0000319263, MDP0000803342, MDP0000154962, MDP0000119427, MDP0000335044, MDP0000465844, MDP0000268490, MDP0000256478, MDP0000905911, MDP0000231632, MDP0000136124, MDP0000322637, MDP0000089058, MDP0000242423, MDP0000313605, MDP0000269628, MDP0000694615, MDP0000181521, MDP0000152340, MDP0000187697, MDP0000146365, MDP0000265840,
MDP0000421759, MDP0000135723, MDP0000120627, MDP0000284515, MDP0000366353, MDP0000810034, MDP0000311865, MDP0000232549, MDP0000494181, MDP0000674173, MDP0000494411, MDP0000226573, MDP0000132728, MDP0000148249, MDP0000211372, MDP0000296840, MDP0000161022, MDP0000215583, MDP0000130342, MDP0000162292, MDP0000169866, MDP0000366257, MDP0000805895, MDP0000497543, MDP0000305091,
MDP0000529682, MDP0000928736, MDP0000250917, MDP0000455477, MDP0000832119, MDP0000384932, MDP0000283944, MDP0000134468, MDP0000256162, MDP0000688376, MDP0000258950, MDP0000340465, MDP0000699611, MDP0000223631, MDP0000196801, MDP0000761511, MDP0000322497, MDP0000289320, MDP0000319994, MDP0000228719, MDP0000377364, MDP0000457146, MDP0000657423, MDP0000297641, MDP0000555468,
MDP0000152047, MDP0000235932, MDP0000121258, MDP0000729514, MDP0000527995, MDP0000134652, MDP0000162674, MDP0000239946, MDP0000144548, MDP0000670522, MDP0000458350, MDP0000513876, MDP0000782661, MDP0000179936, MDP0000339332, MDP0000492666, MDP0000541585, MDP0000091346, MDP0000454579, MDP0000232619, MDP0000153080, MDP0000904071, MDP0000181506, MDP0000265601, MDP0000235938,
MDP0000585915, MDP0000294700, MDP0000777253, MDP0000745677, MDP0000272848, MDP0000680860, MDP0000785615, MDP0000284268, MDP0000255115, MDP0000404665, MDP0000815791, MDP0000232020, MDP0000282274, MDP0000268869, MDP0000334947, MDP0000580803, MDP0000179962, MDP0000634433, MDP0000794316, MDP0000256055, MDP0000000999, MDP0000489242, MDP0000143779, MDP0000186552, MDP0000660702,
MDP0000232445, MDP0000216886, MDP0000339213, MDP0000588636, MDP0000181816, MDP0000528781, MDP0000694363, MDP0000162891, MDP0000504079, MDP0000889408, MDP0000265744, MDP0000269907, MDP0000237209, MDP0000807232, MDP0000921179, MDP0000322079, MDP0000262381, MDP0000531275, MDP0000817339, MDP0000366981, MDP0000519713, MDP0000311007, MDP0000142472, MDP0000190335, MDP0000151618,
MDP0000120913, MDP0000152780, MDP0000161160, MDP0000758996, MDP0000858266, MDP0000199792, MDP0000352658, MDP0000202140, MDP0000308753, MDP0000230727, MDP0000753748, MDP0000322466, MDP0000149372, MDP0000608722, MDP0000914416, MDP0000134105, MDP0000134342, MDP0000251576, MDP0000124152, MDP0000927779, MDP0000159096, MDP0000278892, MDP0000567081, MDP0000631393, MDP0000187113,
MDP0000211474, MDP0000857600, MDP0000309095, MDP0000321387, MDP0000259110, MDP0000301533, MDP0000278198, MDP0000882029, MDP0000209263, MDP0000276272, MDP0000141531, MDP0000517924, MDP0000358625, MDP0000260561, MDP0000498780, MDP0000269783, MDP0000775970, MDP0000176743, MDP0000153860, MDP0000500340, MDP0000207096, MDP0000167456, MDP0000203024, MDP0000174950, MDP0000236866,
MDP0000932407, MDP0000263107, MDP0000321833, MDP0000296554, MDP0000309186, MDP0000921698, MDP0000480293, MDP0000286198, MDP0000159704, MDP0000279281, MDP0000252076, MDP0000194700, MDP0000623542, MDP0000137403, MDP0000890854, MDP0000198969, MDP0000158239, MDP0000780601, MDP0000536665, MDP0000856911, MDP0000169044, MDP0000355440, MDP0000139228, MDP0000316002, MDP0000451863,
MDP0000434333, MDP0000213224, MDP0000798289, MDP0000264371, MDP0000722117, MDP0000265233, MDP0000245467, MDP0000781200, MDP0000192541, MDP0000361305, MDP0000945548, MDP0000366309, MDP0000796428, MDP0000515646, MDP0000229941, MDP0000237828, MDP0000354278, MDP0000183092, MDP0000130970, MDP0000132630, MDP0000319656, MDP0000239152, MDP0000231337, MDP0000156100, MDP0000535062,
MDP0000286130, MDP0000122419, MDP0000689999, MDP0000122884, MDP0000206334, MDP0000211728, MDP0000413200, MDP0000595671, MDP0000888080, MDP0000311848, MDP0000757569, MDP0000602145, MDP0000575355, MDP0000031172, MDP0000830663, MDP0000836781, MDP0000208635, MDP0000945007, MDP0000166993, MDP0000441505, MDP0000127419, MDP0000208148, MDP0000151563, MDP0000267201, MDP0000148178,
MDP0000077749, MDP0000254206, MDP0000301526, MDP0000177833, MDP0000151521, MDP0000847949, MDP0000279111, MDP0000241549, MDP0000208401, MDP0000561765, MDP0000237113, MDP0000134002, MDP0000225491, MDP0000291494, MDP0000209362, MDP0000312982, MDP0000324392, MDP0000252652, MDP0000140635, MDP0000468499, MDP0000317971, MDP0000328626, MDP0000294385, MDP0000178781, MDP0000181464,
MDP0000244568, MDP0000154356, MDP0000532057, MDP0000218990, MDP0000686454, MDP0000232454, MDP0000212916, MDP0000196453, MDP0000165481, MDP0000353281, MDP0000213240, MDP0000311798, MDP0000776169, MDP0000361141, MDP0000289322, MDP0000151005, MDP0000208389, MDP0000306640, MDP0000294785, MDP0000128560, MDP0000319244, MDP0000228686, MDP0000235094, MDP0000230258, MDP0000812195,
MDP0000285477, MDP0000791617, MDP0000878831, MDP0000229275, MDP0000322504, MDP0000793160, MDP0000254057, MDP0000705762, MDP0000198363, MDP0000148271, MDP0000265636, MDP0000180195, MDP0000497313, MDP0000767102, MDP0000165547, MDP0000581116, MDP0000080874, MDP0000168430, MDP0000945491, MDP0000260473, MDP0000232962, MDP0000170857, MDP0000199837, MDP0000917558, MDP0000177441,
MDP0000321343, MDP0000491662, MDP0000180024, MDP0000779376, MDP0000184736, MDP0000140702, MDP0000772832, MDP0000280093, MDP0000131012, MDP0000191865, MDP0000261159, MDP0000190112, MDP0000204501, MDP0000158652, MDP0000319912, MDP0000341866, MDP0000253125, MDP0000295064, MDP0000252649, MDP0000208345, MDP0000656802, MDP0000146639, MDP0000239405, MDP0000269048, MDP0000327940,
MDP0000290705, MDP0000167338, MDP0000145289, MDP0000824809, MDP0000134250, MDP0000139608, MDP0000324559, MDP0000870778, MDP0000317252, MDP0000157918, MDP0000752795, MDP0000239808, MDP0000271476, MDP0000284866, MDP0000205637, MDP0000534808, MDP0000803411, MDP0000162279, MDP0000598064, MDP0000197092, MDP0000170501, MDP0000228819, MDP0000222089, MDP0000147702, MDP0000269413,
MDP0000006177, MDP0000145603, MDP0000518272, MDP0000158146, MDP0000213633, MDP0000221957, MDP0000123060, MDP0000160059, MDP0000283455, MDP0000580574, MDP0000122199, MDP0000139755, MDP0000275252, MDP0000193004, MDP0000295848, MDP0000122304, MDP0000424553, MDP0000270339, MDP0000165223, MDP0000929994, MDP0000270365, MDP0000403091, MDP0000297926, MDP0000133301, MDP0000508991,
MDP0000925279, MDP0000408209, MDP0000179074, MDP0000485007, MDP0000308649, MDP0000151294, MDP0000217184, MDP0000938713, MDP0000864594, MDP0000308617, MDP0000211153, MDP0000671509, MDP0000285738, MDP0000320418, MDP0000247003, MDP0000162184, MDP0000155901, MDP0000184957, MDP0000312016, MDP0000350273, MDP0000202726, MDP0000169327, MDP0000204606, MDP0000123144, MDP0000322841,
MDP0000156902, MDP0000316359, MDP0000255048, MDP0000198181, MDP0000251667, MDP0000940061, MDP0000341114, MDP0000129347, MDP0000312559, MDP0000245567, MDP0000580972, MDP0000268194, MDP0000275302, MDP0000286910, MDP0000168964, MDP0000348720, MDP0000239537, MDP0000320539, MDP0000200441, MDP0000201273, MDP0000188392, MDP0000671495, MDP0000699043, MDP0000185238, MDP0000304127,
MDP0000288808, MDP0000411091, MDP0000353095, MDP0000151939, MDP0000136989, MDP0000124536, MDP0000306626, MDP0000913740, MDP0000224169, MDP0000120260, MDP0000155207, MDP0000320062, MDP0000124047, MDP0000277302, MDP0000421953, MDP0000258332, MDP0000125300, MDP0000304491, MDP0000132221, MDP0000770211, MDP0000412781, MDP0000158370, MDP0000557352, MDP0000319910, MDP0000231147,
MDP0000909037, MDP0000229544, MDP0000268543, MDP0000595519, MDP0000244172, MDP0000930539, MDP0000315306, MDP0000294583, MDP0000163048, MDP0000336305, MDP0000217779, MDP0000221211, MDP0000284104, MDP0000146312, MDP0000341703, MDP0000155473, MDP0000785820, MDP0000095486, MDP0000118779, MDP0000119943, MDP0000250737, MDP0000179306, MDP0000129506, MDP0000184892, MDP0000449494,
MDP0000298165, MDP0000156459, MDP0000919119, MDP0000356564, MDP0000897855, MDP0000236542, MDP0000650965, MDP0000884150, MDP0000272940, MDP0000025145, MDP0000254664, MDP0000422544, MDP0000587648, MDP0000146675, MDP0000228238, MDP0000656844, MDP0000238771, MDP0000641001, MDP0000463379, MDP0000269923, MDP0000686466, MDP0000284537, MDP0000221663, MDP0000133542, MDP0000313394,
MDP0000347726, MDP0000223201, MDP0000147124, MDP0000220285, MDP0000690229, MDP0000294856, MDP0000734325, MDP0000538897, MDP0000704520, MDP0000134965, MDP0000690168, MDP0000216825, MDP0000259621, MDP0000128581, MDP0000353964, MDP0000140980, MDP0000716991, MDP0000163756, MDP0000347048, MDP0000171272, MDP0000536815, MDP0000306800, MDP0000692823, MDP0000290182, MDP0000497691,
MDP0000585524, MDP0000920127, MDP0000481385, MDP0000719875, MDP0000190623, MDP0000136579, MDP0000176431, MDP0000158403, MDP0000869524, MDP0000749708, MDP0000171022, MDP0000206752, MDP0000191584, MDP0000373434, MDP0000750542, MDP0000208752, MDP0000235201, MDP0000128682, MDP0000268258, MDP0000574987, MDP0000355959, MDP0000546392, MDP0000139912, MDP0000140151, MDP0000213264,
MDP0000151227, MDP0000272331, MDP0000182020, MDP0000921972, MDP0000579643, MDP0000300560, MDP0000287628, MDP0000203197, MDP0000156184, MDP0000786306, MDP0000258417, MDP0000189164, MDP0000294672, MDP0000269678, MDP0000230868, MDP0000404948, MDP0000884055, MDP0000256835, MDP0000245379, MDP0000232764, MDP0000204626, MDP0000222720, MDP0000293703, MDP0000450214, MDP0000205578,
MDP0000162468, MDP0000179301, MDP0000674456, MDP0000135108, MDP0000284794, MDP0000215071, MDP0000153265, MDP0000848218, MDP0000202780, MDP0000620420, MDP0000212159, MDP0000191326, MDP0000157429, MDP0000297449, MDP0000270747, MDP0000267428, MDP0000212980, MDP0000314020, MDP0000181027, MDP0000932944, MDP0000184195, MDP0000286040, MDP0000293078, MDP0000446534, MDP0000191767,
MDP0000330072, MDP0000257606, MDP0000353869, MDP0000768962, MDP0000530792, MDP0000620480, MDP0000297764, MDP0000296346, MDP0000635564, MDP0000869137, MDP0000756205, MDP0000255517, MDP0000510604, MDP0000202282, MDP0000167299, MDP0000242568, MDP0000359292, MDP0000838431, MDP0000286931, MDP0000120290, MDP0000878449, MDP0000209383, MDP0000350622, MDP0000183814, MDP0000175323,
MDP0000691789, MDP0000307927, MDP0000262573, MDP0000274272, MDP0000165455, MDP0000156318, MDP0000758778, MDP0000176374, MDP0000248759, MDP0000174203, MDP0000230023, MDP0000147939, MDP0000853072, MDP0000666176, MDP0000134624, MDP0000154911, MDP0000319792, MDP0000182445, MDP0000566877, MDP0000537022, MDP0000313985, MDP0000218595, MDP0000231454, MDP0000231393, MDP0000138792,
MDP0000294123, MDP0000216558, MDP0000330957, MDP0000185635, MDP0000467113, MDP0000314043, MDP0000227692, MDP0000148000, MDP0000138065, MDP0000201447, MDP0000805075, MDP0000023799, MDP0000159376, MDP0000673701, MDP0000294774, MDP0000253645, MDP0000281934, MDP0000280025, MDP0000313179, MDP0000255348, MDP0000729817, MDP0000125152, MDP0000216933, MDP0000291081, MDP0000233925,
MDP0000221709, MDP0000160181, MDP0000275675, MDP0000138688, MDP0000899203, MDP0000877166, MDP0000893273, MDP0000179390, MDP0000461154, MDP0000131266, MDP0000207352, MDP0000264091, MDP0000257021, MDP0000465581, MDP0000159559, MDP0000230104, MDP0000682992, MDP0000835337, MDP0000543964, MDP0000208457, MDP0000203952, MDP0000299890, MDP0000223177, MDP0000130534, MDP0000761828,
MDP0000521662, MDP0000194077, MDP0000891538, MDP0000181133, MDP0000324527, MDP0000281425, MDP0000226215, MDP0000261503, MDP0000152120, MDP0000300519, MDP0000337743, MDP0000478657, MDP0000331376, MDP0000316017, MDP0000169497, MDP0000215023, MDP0000167782, MDP0000133306, MDP0000177219, MDP0000789750, MDP0000152866, MDP0000552607, MDP0000281608, MDP0000129639, MDP0000254790,
MDP0000285476, MDP0000200603, MDP0000171951, MDP0000307780, MDP0000213421, MDP0000307555, MDP0000193167, MDP0000915616, MDP0000217590, MDP0000191806, MDP0000151144, MDP0000127125, MDP0000122897, MDP0000120359, MDP0000281925, MDP0000228595, MDP0000131917, MDP0000368534, MDP0000298171, MDP0000329643, MDP0000690505, MDP0000312095, MDP0000225825, MDP0000377245, MDP0000250138,
MDP0000315710, MDP0000135208, MDP0000275042, MDP0000142079, MDP0000473967, MDP0000899297, MDP0000205768, MDP0000257888, MDP0000827637, MDP0000129015, MDP0000188531, MDP0000587310, MDP0000150520, MDP0000665272, MDP0000282331, MDP0000682953, MDP0000153203, MDP0000294127, MDP0000312617, MDP0000212948, MDP0000175335, MDP0000494270, MDP0000176965, MDP0000128438, MDP0000165395,
MDP0000843137, MDP0000173300, MDP0000386815, MDP0000924563, MDP0000864748, MDP0000198209, MDP0000324960, MDP0000265187, MDP0000304704, MDP0000178655, MDP0000136642, MDP0000834828, MDP0000143415, MDP0000606493, MDP0000268130, MDP0000315895, MDP0000369361, MDP0000282006, MDP0000263472, MDP0000216289, MDP0000672487, MDP0000183935, MDP0000628976, MDP0000287753, MDP0000656428,
MDP0000718765, MDP0000281749, MDP0000266563, MDP0000138246, MDP0000145087, MDP0000148577, MDP0000213296, MDP0000296057, MDP0000539455, MDP0000333807, MDP0000127976, MDP0000294142, MDP0000251546, MDP0000341605, MDP0000221643, MDP0000613056, MDP0000253782, MDP0000274601, MDP0000580715, MDP0000269421, MDP0000871895, MDP0000186168, MDP0000172541, MDP0000369596, MDP0000770775,
MDP0000010907, MDP0000320215, MDP0000424666, MDP0000814056, MDP0000933945, MDP0000493719, MDP0000223875, MDP0000191741, MDP0000218374, MDP0000941598, MDP0000202827, MDP0000852699, MDP0000465183, MDP0000200921, MDP0000871016, MDP0000298707, MDP0000170853, MDP0000877557, MDP0000173449, MDP0000294443, MDP0000285008, MDP0000843033, MDP0000299198, MDP0000258088, MDP0000226675,
MDP0000227911, MDP0000256052, MDP0000237394, MDP0000318499, MDP0000834162, MDP0000266087, MDP0000676683, MDP0000286851, MDP0000190038, MDP0000297364, MDP0000572034, MDP0000766635, MDP0000146130, MDP0000558221, MDP0000179793, MDP0000128679, MDP0000319160, MDP0000190479, MDP0000136249, MDP0000303963, MDP0000127647, MDP0000559225, MDP0000148894, MDP0000243958, MDP0000156424,
MDP0000268505, MDP0000173845, MDP0000174114, MDP0000209190, MDP0000655948, MDP0000322261, MDP0000191962, MDP0000633462, MDP0000256376, MDP0000069451, MDP0000424205, MDP0000950326, MDP0000715239, MDP0000232291, MDP0000289768, MDP0000197725, MDP0000238757, MDP0000125671, MDP0000201850, MDP0000139936, MDP0000184132, MDP0000845743, MDP0000345090, MDP0000127321, MDP0000250967,
MDP0000167216, MDP0000187438, MDP0000180827, MDP0000119727, MDP0000331179, MDP0000675460, MDP0000142676, MDP0000396445, MDP0000788247, MDP0000200132, MDP0000295837, MDP0000169076, MDP0000135672, MDP0000271088, MDP0000248111, MDP0000181802, MDP0000243535, MDP0000145996, MDP0000781078, MDP0000179589, MDP0000870539, MDP0000734535, MDP0000245544, MDP0000275608, MDP0000353766,
MDP0000169926, MDP0000317408, MDP0000244612, MDP0000141329, MDP0000265164, MDP0000125388, MDP0000722954, MDP0000500395, MDP0000293395, MDP0000175772, MDP0000248991, MDP0000276711, MDP0000800338, MDP0000290726, MDP0000164883, MDP0000307091, MDP0000296541, MDP0000337735, MDP0000242921, MDP0000902585, MDP0000218959, MDP0000770205, MDP0000230253, MDP0000309992, MDP0000258116,
MDP0000138486, MDP0000120287, MDP0000263063, MDP0000270950, MDP0000211988, MDP0000201326, MDP0000723914, MDP0000825215, MDP0000293996, MDP0000909160, MDP0000307651, MDP0000743459, MDP0000148586, MDP0000521305, MDP0000280403, MDP0000213999, MDP0000469508, MDP0000242564, MDP0000123429, MDP0000208198, MDP0000149086, MDP0000133853, MDP0000233260, MDP0000142616, MDP0000136609,
MDP0000327390, MDP0000195008, MDP0000239503, MDP0000912917, MDP0000281090, MDP0000381552, MDP0000919323, MDP0000338365, MDP0000432080, MDP0000713715, MDP0000609912, MDP0000121822, MDP0000157771, MDP0000284883, MDP0000189396, MDP0000297841, MDP0000131346, MDP0000320064, MDP0000163157, MDP0000761338, MDP0000888412, MDP0000191904, MDP0000627768, MDP0000320309, MDP0000310621,
MDP0000146027, MDP0000670900, MDP0000168857, MDP0000321302, MDP0000145547, MDP0000209276, MDP0000755424, MDP0000159916, MDP0000682401, MDP0000173577, MDP0000256469, MDP0000167997, MDP0000382336, MDP0000298354, MDP0000193664, MDP0000825285, MDP0000317209, MDP0000230308, MDP0000164906, MDP0000250720, MDP0000128281, MDP0000276370, MDP0000217138, MDP0000660874, MDP0000293231,
MDP0000311587, MDP0000152754, MDP0000792594, MDP0000418633, MDP0000167840, MDP0000882402, MDP0000920005, MDP0000229222, MDP0000946566, MDP0000616695, MDP0000224588, MDP0000230405, MDP0000377291, MDP0000336695, MDP0000260405, MDP0000321577, MDP0000145827, MDP0000228385, MDP0000358353, MDP0000265796, MDP0000309776, MDP0000165523, MDP0000127234, MDP0000761391, MDP0000306387,
MDP0000228109, MDP0000044356, MDP0000255415, MDP0000863404, MDP0000643415, MDP0000228874, MDP0000905253, MDP0000679401, MDP0000180785, MDP0000164975, MDP0000175650, MDP0000185616, MDP0000292869, MDP0000592732, MDP0000181185, MDP0000793407, MDP0000121634, MDP0000273852, MDP0000162707, MDP0000191824, MDP0000188518, MDP0000248993, MDP0000198482, MDP0000500656, MDP0000784745,
MDP0000926385, MDP0000195872, MDP0000654314, MDP0000150081, MDP0000621193, MDP0000317163, MDP0000181264, MDP0000304032, MDP0000178768, MDP0000357082, MDP0000147049, MDP0000162506, MDP0000210785, MDP0000217128, MDP0000201098, MDP0000874020, MDP0000256544, MDP0000808281, MDP0000353313, MDP0000191153, MDP0000150692, MDP0000261197, MDP0000202130, MDP0000520097, MDP0000191792,
MDP0000132684, MDP0000213172, MDP0000636876, MDP0000839291, MDP0000119861, MDP0000793089, MDP0000223580, MDP0000509104, MDP0000217773, MDP0000218628, MDP0000142142, MDP0000189078, MDP0000951395, MDP0000767331, MDP0000170061, MDP0000666570, MDP0000368496, MDP0000316587, MDP0000321745, MDP0000369745, MDP0000211422, MDP0000784665, MDP0000257842, MDP0000897594, MDP0000164909,
MDP0000906869, MDP0000367870, MDP0000494888, MDP0000203495, MDP0000835100, MDP0000849585, MDP0000269043, MDP0000147034, MDP0000138291, MDP0000152639, MDP0000209432, MDP0000339781, MDP0000128946, MDP0000140519, MDP0000768644, MDP0000845687, MDP0000621569, MDP0000162515, MDP0000300808, MDP0000712699, MDP0000634630, MDP0000188574, MDP0000520462, MDP0000210109, MDP0000567268,
MDP0000245873, MDP0000143864, MDP0000149342, MDP0000903338, MDP0000256806, MDP0000348166, MDP0000463624, MDP0000345119, MDP0000138960, MDP0000253201, MDP0000232292, MDP0000303770, MDP0000134583, MDP0000918616, MDP0000006982, MDP0000265729, MDP0000120315, MDP0000737390, MDP0000291748, MDP0000309470, MDP0000344968, MDP0000672184, MDP0000283737, MDP0000161080, MDP0000313525,
MDP0000156016, MDP0000141663, MDP0000174352, MDP0000303431, MDP0000026750, MDP0000171602, MDP0000208204, MDP0000250672, MDP0000260670, MDP0000303022, MDP0000573935, MDP0000742908, MDP0000654179, MDP0000494323, MDP0000255779, MDP0000265699, MDP0000312132, MDP0000663916, MDP0000455851, MDP0000199036, MDP0000253531, MDP0000244153, MDP0000894195, MDP0000369609, MDP0000697527

Regulon: MDP0000599531 targets
